Coenzyme A biosynthesis in Sphingobacterium olei

Class: Cofactor biosynthesis. Proteins placed by automatic annotation (unreviewed entries).

Sub-pathway: CoA from (R)-pantothenate
Step 1 of 5: pantothenate kinase (EC 2.7.1.33). Genes: coaA (FAZ15_02265, A0A4U0P746)
  (R)-pantothenate + ATP = (R)-4'-phosphopantothenate + ADP + H(+) [RHEA:16373]
Step 3 of 5: phosphopantothenoylcysteine decarboxylase (EC 4.1.1.36); phosphopantothenate--cysteine ligase (CTP) (EC 6.3.2.5). Genes: coaBC (FAZ15_12645, A0A4U0NY62)
  N-[(R)-4-phosphopantothenoyl]-L-cysteine + H(+) = (R)-4'-phosphopantetheine + CO2 [RHEA:16793]
  (R)-4'-phosphopantothenate + L-cysteine + CTP = N-[(R)-4-phosphopantothenoyl]-L-cysteine + CMP + diphosphate + H(+) [RHEA:19397]
Step 4 of 5: pantetheine-phosphate adenylyltransferase (EC 2.7.7.3). Genes: coaD (FAZ15_18000, A0A4U0NGP2)
  (R)-4'-phosphopantetheine + ATP + H(+) = 3'-dephospho-CoA + diphosphate [RHEA:19801]
Step 5 of 5: dephospho-CoA kinase (EC 2.7.1.24). Genes: coaE (FAZ15_15430, A0A4U0NKN5)
  3'-dephospho-CoA + ATP = ADP + CoA + H(+) [RHEA:18245]
